A KEGG organism pathway
Organism: Nesoenas mayeri (pink pigeon)
The steps and any description are KEGG's general ones. This genome's genes are matched to them by orthology.
Only part of this genome's gene assignments is listed here.

Reaction sequence 1 (genes listed for only part of it):
1) Propanoyl-CoA => (S)-Methylmalonyl-CoA. ATP + Propanoyl-CoA + HCO3- <=> ADP + Orthophosphate + (S)-Methylmalonyl-CoA (R01859, EC 6.4.1.3). Catalysed by propionyl-CoA carboxylase alpha subunit: PCCA (308047738); propionyl-CoA carboxylase beta subunit: PCCB (308043620).
2) (S)-Methylmalonyl-CoA => (R)-Methylmalonyl-CoA. Reaction R02765.
3) (R)-Methylmalonyl-CoA <=> Succinyl-CoA (R00833, EC 5.4.99.2). Catalysed by methylmalonyl-CoA mutase: MMUT (308039454).

Further reactions:
Hydrogen peroxide => Oxygen. 2 Hydrogen peroxide <=> Oxygen + 2 H2O (R00009, EC 1.11.1.6). Catalysed by catalase: CAT (308041492).
Glyoxylate + L-Glutamate => 2-Oxoglutarate + Glycine. Glycine + 2-Oxoglutarate <=> Glyoxylate + L-Glutamate (R00372, EC 2.6.1.44). Catalysed by alanine-glyoxylate transaminase / serine-glyoxylate transaminase / serine-pyruvate transaminase: AGXT (308043466).
Glyoxylate => Glycine. L-Alanine + Glyoxylate <=> Pyruvate + Glycine (R00369, EC 2.6.1.44). Catalysed by alanine-glyoxylate transaminase / serine-glyoxylate transaminase / serine-pyruvate transaminase: AGXT.
L-Serine + Glyoxylate <=> Hydroxypyruvate + Glycine (R00588, EC 2.6.1.45). Catalysed by alanine-glyoxylate transaminase / serine-glyoxylate transaminase / serine-pyruvate transaminase: AGXT.
Hydroxypyruvate => D-Glycerate. D-Glycerate + NAD+ <=> Hydroxypyruvate + NADH + H+ (R01388, EC 1.1.1.81). Catalysed by glyoxylate/hydroxypyruvate reductase: GRHPR (308051658).
Hydroxypyruvate => D-Glycerate. D-Glycerate + NADP+ <=> Hydroxypyruvate + NADPH + H+ (R01392, EC 1.1.1.79, 1.1.1.81). Catalysed by glyoxylate/hydroxypyruvate reductase: GRHPR.
Glycine => Ammonia. Glycine + Tetrahydrofolate + NAD+ <=> 5,10-Methylenetetrahydrofolate + Ammonia + CO2 + NADH + H+ (R01221, EC 1.4.1.27). Catalysed by dihydrolipoyl dehydrogenase: DLD (308053107); glycine cleavage system T protein (aminomethyltransferase): AMT (308044048).
Citrate <=> cis-Aconitate. Citrate <=> cis-Aconitate + H2O (R01325, EC 4.2.1.3). Catalysed by aconitate hydratase: ACO2 (308042884), ACO1 (308052177).
cis-Aconitate <=> Isocitrate. Isocitrate <=> cis-Aconitate + H2O (R01900, EC 4.2.1.3). Catalysed by aconitate hydratase: ACO2, ACO1.
(S)-Malate <=> Oxaloacetate. (S)-Malate + NAD+ <=> Oxaloacetate + NADH + H+ (R00342, EC 1.1.1.37). Catalysed by malate dehydrogenase: MDH2 (308048203).
Glycolate <=> Glyoxylate. Glycolate + NADP+ <=> Glyoxylate + NADPH + H+ (R00465, EC 1.1.1.79). Catalysed by glyoxylate/hydroxypyruvate reductase: GRHPR.
Acetate => Acetyl-CoA. ATP + Acetate + CoA <=> AMP + Diphosphate + Acetyl-CoA (R00235, EC 6.2.1.1). Catalysed by acetyl-CoA synthetase: ACSS1 (308039066), ACSS2 (308046784).

Name of this pathway: Glyoxylate and dicarboxylate metabolism - Nesoenas mayeri (pink pigeon)
KEGG pathway nmay00630
Class: Metabolism > Carbohydrate metabolism
